Organism: Pelodictyon phaeoclathratiforme BU-1. Proteins placed by automatic annotation (unreviewed entries).

Sub-pathway: 7,8-diaminononanoate from 8-amino-7-oxononanoate (SAM route)
Step 1 of 1: adenosylmethionine--8-amino-7-oxononanoate transaminase (EC 2.6.1.62). Genes: bioA (Ppha_2834, B4SGZ2)
  (8S)-8-amino-7-oxononanoate + S-adenosyl-L-methionine = S-adenosyl-4-methylsulfanyl-2-oxobutanoate + (7R,8S)-7,8-diammoniononanoate [RHEA:16861]

Sub-pathway: biotin from 7,8-diaminononanoate
Step 1 of 2: dethiobiotin synthase (EC 6.3.3.3). Genes: bioD (Ppha_2835, B4SGZ3)
  (7R,8S)-7,8-diammoniononanoate + CO2 + ATP = (4R,5S)-dethiobiotin + ADP + phosphate + 3 H(+) [RHEA:15805]
  (7R,8S)-8-amino-7-(carboxyamino)nonanoate + ATP = (4R,5S)-dethiobiotin + ADP + phosphate + H(+) [RHEA:63684]

Not placed at a step:
Member: malonyl-[acyl-carrier protein] O-methyltransferase (EC 2.1.1.197). Genes: bioC (Ppha_2836, B4SGZ4)
  malonyl-[ACP] + S-adenosyl-L-methionine = malonyl-[ACP] methyl ester + S-adenosyl-L-homocysteine [RHEA:17105]

Pathway: biotin biosynthesis (cofactor biosynthesis) in Pelodictyon phaeoclathratiforme BU-1.
